One subsystem of EMBL GEMs Dyella jiangningensis SBZ 3 12, a genome-scale metabolic model of Dyella jiangningensis SBZ 3 12: 4 reactions and 2 genes.
The model file names no subsystems; reactions are grouped by the subsystem or pathway that their identifiers have in BiGG, VMH, KEGG or MetaCyc, so a group may be only a fragment of its pathway.

- O2 + 3,4-Dihydroxybenzoate -> 2 H+ + Cis,cis-Butadiene-1,2,4-tricarboxylate in the cytosol. Protocatechuate 3 4 dioxygenase (EC 1.13.11.3), no gene assigned.
- H+ + Cis,cis-Butadiene-1,2,4-tricarboxylate -> 4-Carboxymuconolactone in the cytosol. MUCCY kt (EC 5.5.1.2), no gene assigned.
- H+ + 4-Carboxymuconolactone -> CO2 + 5-Oxo-4,5-dihydrofuran-2-acetate in the cytosol. 4CMLCL kt (EC 4.1.1.44), encoded by WP_038621839.1.
- H2O + 5-Oxo-4,5-dihydrofuran-2-acetate -> H+ + 3-Oxoadipate in the cytosol. 3-oxoadipate enol-lactone hydrolase (EC 3.1.1.24), encoded by WP_051595325.1.

Genes: WP_038621839.1, WP_051595325.1

Subsystem: Aromatic Compounds Degradation, B Ketoadipate pathway